Lipoprotein biosynthesis (signal peptide cleavage) in Pontixanthobacter rizhaonensis

Class: Protein modification. Proteins placed by automatic annotation (unreviewed entries).

Other members. Genes: lspA (HKD42_10875, A0A848QN27)
